# Cell cycle organisation > cell cycle control > regulation > MuvB/DREAM regulatory complexes > component LIN52-like

Organism: Arabidopsis thaliana
Source: MapMan bin assignment (PLAZA 5.0)

Genes assigned to this bin (2):
- AT4G38280 (integral membrane hemolysin-III-like protein)
- AT2G45250 (integral membrane hemolysin-III-like protein)

Identifier: 13.1.2.1.2
Parent bin: Cell cycle organisation > cell cycle control > regulation > MuvB/DREAM regulatory complexes
